Clusters of the STRING functional association network
Organism: Mammaliicoccus lentus

Mixed, incl. Bacterial PH domain, and Carboxylic ester hydrolase activity: yfkM, SCT88290.1, SCU04275.1, yhgF, sigB, rsbW, rsbV, rsbU, mazF, mazE, SCU04649.1, SCU04677.1, SCU04706.1, SCU04794.1, est_1, rnr, est_2
Mixed, incl. Bacterial PH domain, and STAS domain: SCU04275.1, yhgF, sigB, rsbW, rsbV, rsbU, mazF, mazE, SCU04649.1, SCU04677.1, SCU04706.1
Mixed, incl. STAS domain, and Sigma-70 region 3: sigB, rsbW, rsbV, rsbU, mazF, mazE
Large ribosomal subunit rRNA binding, and Elongation Factor G, domain II: fusA, rplL, rplJ, rplA, rplK
Mixed, incl. glutaminyl-tRNA synthase (glutamine-hydrolyzing) activity, and Proline transport: ccpA, SCT88915.1, SCT88945.1, gdhB, SCT89011.1, SCT89036.1, dagK, gatB_1, gatA, gatC_1, putP_1, putP_2, scrR, yedF, yeeE, pdxT, pdxS, gabR, SCU44071.1, asnS
Mixed, incl. glutaminyl-tRNA synthase (glutamine-hydrolyzing) activity, and Proline transport: SCT88945.1, gdhB, SCT89011.1, SCT89036.1, dagK, gatB_1, gatA, gatC_1, putP_1, putP_2, asnS
glutaminyl-tRNA synthase (glutamine-hydrolyzing) activity, and Proline transport: gatB_1, gatA, gatC_1, putP_1, asnS
Mixed, incl. Putative zincin peptidase, and Diacylglycerol kinase activity: SCT88945.1, gdhB, SCT89011.1, SCT89036.1, dagK
Amine-lyase activity, and Creatinase/Prolidase N-terminal domain: ccpA, pdxT, pdxS, gabR, SCU44071.1
Mixed, incl. Establishment of competence for transformation, and Glutathione metabolism: SCT87473.1, outO, SCT87542.1, SCT87564.1, lytC, luxS, yigZ, SCU12516.1, degV, mfd_1, SCU12568.1, SCU39944.1, yqgN, gluP, yqgQ, SCU44586.1, xpsE, epsF, comGC, SCU44662.1, SCU44673.1, comGF, kipI_1, SCU48928.1, pxpA, SCU48969.1, mtnN, SCU48991.1, SCU48997.1, yqeH, yhbY, nadD, SCU49055.1, ybeB, bchM, comEA, SCU49113.1, kipI_2, SCU50826.1
Mixed, incl. Establishment of competence for transformation, and MTH1187/YkoF-like: lytC, yigZ, SCU12516.1, degV, mfd_1, SCU12568.1, yqgN, gluP, yqgQ, SCU44586.1, xpsE, epsF, comGC, SCU44662.1, SCU44673.1, comGF
Mixed, incl. Establishment of competence for transformation, and MTH1187/YkoF-like: lytC, yqgN, gluP, yqgQ, SCU44586.1, xpsE, epsF, comGC, SCU44662.1, SCU44673.1, comGF
Prokaryotic N-terminal methylation motif, and Establishment of competence for transformation: xpsE, epsF, comGC, SCU44662.1, comGF
Mixed, incl. MTH1187/YkoF-like, and Cyclo-ligase activity: lytC, yqgN, gluP, yqgQ, SCU44586.1
Mixed, incl. DNA replication initiation, and Guanine phosphoribosyltransferase activity: yigZ, SCU12516.1, degV, mfd_1, SCU12568.1
Mixed, incl. Glutathione metabolism, and Allophanate hydrolase subunit 1: luxS, SCU39944.1, kipI_1, SCU48928.1, pxpA, SCU48969.1, mtnN, SCU48991.1, SCU48997.1, yqeH, yhbY, nadD, SCU49055.1, ybeB, bchM, comEA, SCU49113.1, kipI_2, SCU50826.1
Mixed, incl. Ribosome assembly, and NAD biosynthetic process: SCU48991.1, SCU48997.1, yqeH, yhbY, nadD, SCU49055.1, ybeB, bchM, comEA, SCU49113.1
Ribosome assembly, and HD domain: yqeH, yhbY, nadD, SCU49055.1, ybeB
Structural constituent of ribosome: rplT, rplU, rpmH, rpsF, rpsR, rpmE2, rpsI, rplM, rplQ, rpsN_1, rpsQ, rpsL, rpsO, rpmB, rpsP, rplS, rpsT, rplY, rpmF
Allophanate hydrolase subunit 1, and Allophanate hydrolase subunit 2: kipI_1, SCU48928.1, pxpA, SCU48969.1, kipI_2, SCU50826.1
Structural constituent of ribosome: rplT, rplU, rpmH, rpmE2, rpsI, rplM, rplQ, rpmB, rplS, rplY, rpmF
Mixed, incl. Glycerolipid metabolism, and Phosphoric diester hydrolase activity: ytpA_1, plsC_1, ugpQ_1, gapR, dhaM, dhaL, dhaK, cggR, ugpQ_2, SCU30721.1, ytpA_2, hfq, miaA, ytpA_3, glpD, glpK_2, gla, ygcP, glpQ, fapR, plsX, SCU42123.1, parC, parE, plsY, SCU42175.1, gpsA, ugpQ_3
Mixed, incl. Glycerol metabolic process, and Phosphoric diester hydrolase activity: ytpA_1, ugpQ_1, gapR, dhaM, dhaL, dhaK, cggR, ugpQ_2, SCU30721.1, ytpA_2, hfq, miaA, ytpA_3, glpD, glpK_2, gla, ygcP, glpQ, ugpQ_3
Glycerol metabolic process, and Putative sugar-binding domain: gapR, dhaM, dhaL, dhaK, cggR, hfq, miaA, ytpA_3, glpD, glpK_2, gla, ygcP
Mixed, incl. Glycerol catabolic process, and LSM domain superfamily: hfq, miaA, ytpA_3, glpD, glpK_2, gla
Mixed, incl. Zinc-binding ribosomal protein, and Ribosomal large subunit assembly: rplT, rplU, rpsI, rplM, rplQ, rpmF
Putative sugar-binding domain, and Glycerone kinase activity: gapR, dhaM, dhaL, dhaK, cggR
Phosphoric diester hydrolase activity: ytpA_1, ugpQ_1, ugpQ_2, glpQ, ugpQ_3
Phospholipid metabolism, and DeoR-type HTH domain: plsC_1, fapR, plsX, plsY, gpsA
Mixed, incl. Electron transport chain, and Acetoin catabolic process: acuC, SCT84904.1, acuA, acs, SCT85178.1, SCT85210.1, dpj, cccB, resA_1, SCU13499.1, SCU16098.1, SCU18795.1, dgk, dck, SCU23613.1, actP, ylbE, SCU32912.1, ptrA, SCU36892.1, hmrB, SCU39251.1, ypmQ, SCU42264.1, ermA, SCU44619.1, SCU44915.1, SCU45415.1, petC, qcrB, cccA_1, qoxD, qoxC_1, qoxB_1, qoxA, SCU48372.1, qoxB_2, cbaB, SCU48416.1, SCU48424.1, cccA_2, SCU50946.1, SCU51165.1, SCU51190.1, ctaG, caaD, qoxC_2, qoxB_3, ctaC, ctaB, ctaA, SCU51278.1, SCU51283.1, typA, SCU51293.1, SCU53204.1
Mixed, incl. Electron transport chain, and Deoxynucleoside kinase: SCT85178.1, SCT85210.1, dpj, cccB, resA_1, SCU13499.1, SCU16098.1, SCU18795.1, dgk, dck, ylbE, SCU32912.1, ptrA, SCU36892.1, hmrB, SCU39251.1, ypmQ, SCU42264.1, SCU44619.1, SCU44915.1, SCU45415.1, petC, qcrB, cccA_1, qoxD, qoxC_1, qoxB_1, qoxA, qoxB_2, cbaB, cccA_2, SCU50946.1, SCU51165.1, SCU51190.1, ctaG, caaD, qoxC_2, qoxB_3, ctaC, ctaB, ctaA, SCU51278.1, SCU51283.1, typA, SCU51293.1, SCU53204.1
Mixed, incl. Electron transport chain, and Deoxynucleoside kinase: dpj, cccB, resA_1, SCU13499.1, SCU16098.1, SCU18795.1, dgk, dck, ylbE, SCU32912.1, ptrA, SCU36892.1, hmrB, SCU39251.1, ypmQ, SCU42264.1, SCU44619.1, SCU44915.1, SCU45415.1, petC, qcrB, cccA_1, qoxD, qoxC_1, qoxB_1, qoxA, qoxB_2, cbaB, cccA_2, SCU50946.1, SCU51165.1, SCU51190.1, ctaG, caaD, qoxC_2, qoxB_3, ctaC, ctaB, ctaA, SCU51278.1, SCU53204.1
Electron transport chain, and Heme biosynthesis: cccB, SCU16098.1, SCU32912.1, SCU36892.1, SCU39251.1, SCU42264.1, SCU44619.1, SCU44915.1, SCU45415.1, petC, qcrB, cccA_1, qoxD, qoxC_1, qoxB_1, qoxA, qoxB_2, cbaB, cccA_2, SCU50946.1, SCU51165.1, SCU51190.1, ctaG, caaD, qoxC_2, qoxB_3, ctaC, ctaB, ctaA, SCU51278.1, SCU53204.1
Electron transport chain: cccB, SCU36892.1, petC, qcrB, cccA_1, qoxD, qoxC_1, qoxB_1, qoxA, qoxB_2, cbaB, cccA_2, SCU51190.1, ctaG, caaD, qoxC_2, qoxB_3, ctaC, ctaB, ctaA, SCU51278.1
Cytochrome-c oxidase activity, and Cytochrome b/b6-like domain superfamily: petC, qcrB, cccA_1, qoxD, qoxC_1, qoxB_1, qoxA, qoxB_2, cbaB, cccA_2, caaD, qoxC_2, qoxB_3, ctaC
Cytochrome c-like domain, and Respiratory chain: petC, qcrB, cccA_1, qoxC_1, qoxB_1, qoxA, cccA_2, ctaC
Mixed, incl. Positive regulation of sporulation, and Integral component of plasma membrane: SCU16098.1, SCU32912.1, SCU44619.1, SCU45415.1, SCU51165.1, SCU53204.1
Mixed, incl. Deoxynucleoside kinase, and NAD(P)-binding domain: SCU13499.1, SCU18795.1, dgk, dck, ylbE, ptrA
Acetoin catabolic process, and AMP-binding enzyme C-terminal domain: acuC, SCT84904.1, acuA, acs, SCU23613.1, actP
Mixed, incl. Chromosome partition, and Cytochrome complex assembly: smc, SCU45180.1, scpA, scpB, rluB, resA_2, ccsB, ccsB-2, srrA_2, ssrB
